tRNA modification in Haloarcula marismortui ATCC 43049

Genome GCF_000011085.1 (Euryarchaeota); 33 of 67 orthologous groups present.

- DusA, tRNA-dihydrouridine synthase (COG0042; EC 1.3.1.91): RR_RS04255 (WP_007188236.1, 248 aa)
- MiaB, tRNA A37 methylthiotransferase MiaB (COG0621; EC 2.8.4.3): RR_RS19230 (WP_011224796.1, 427 aa)
- TsaC, tRNA A37 threonylcarbamoyladenosine synthetase subunit TsaC/SUA5/YrdC (COG0009; EC 2.7.7.87): RR_RS15645 (WP_049939023.1, 194 aa)
- TsaD, tRNA A37 threonylcarbamoyltransferase TsaD (COG0533; EC 2.3.1.234): RR_RS15140 (WP_011224258.1, 548 aa)
- Bud32, tRNA A37 threonylcarbamoyltransferase component Bud32 (COG3642): RR_RS15140 (WP_011224258.1, 548 aa)
- Pcc1, tRNA A37 threonylcarbamoyladenosine modification (KEOPS) complex,  Pcc1 subunit (COG2892): RR_RS11465 (WP_004957592.1, 83 aa)
- Trm11, tRNA G10 N-methylase Trm11 (COG1041; EC 2.1.1.214): RR_RS16620 (WP_049939185.1, 343 aa)
- QueC, 7-cyano-7-deazaguanine synthase (queuosine biosynthesis) (COG0603; EC 6.3.4.20): RR_RS13630 (WP_011224063.1, 232 aa)
- QueD, 6-pyruvoyl-tetrahydropterin synthase (COG0720; EC 4.1.2.50): RR_RS13640 (WP_011224065.1, 149 aa)
- QueE, 7-carboxy-7-deazaguanine synthase NrdG/QueE (COG0602; EC:4.3.99.3): RR_RS13635 (WP_011224064.1, 260 aa)
- CCA1, tRNA nucleotidyltransferase (CCA-adding enzyme) (COG1746; EC 2.7.7.72): RR_RS14250 (WP_011224137.1, 466 aa)
- Cgi121, tRNA threonylcarbamoyladenosine modification (KEOPS) complex,  Cgi121 subunit (COG1617): RR_RS16805 (WP_011224486.1, 175 aa)
- Gcd14, tRNA A58 N-methylase Trm61 (COG2519; EC 2.1.1.220): RR_RS04980 (WP_004962944.1, 240 aa)
- Pus10, tRNA U54 and U55 pseudouridine synthase Pus10 (COG1258; EC 5.4.99.25): RR_RS18285 (WP_011224677.1, 425 aa)
- SEN2, tRNA splicing endonuclease subunit SEN34 (COG1676; EC 4.6.1.16): RR_RS17160 (WP_004960627.1, 335 aa)
- TadA, tRNA(Arg) A34 adenosine deaminase TadA (COG0590; EC 3.5.4.33): RR_RS18430 (WP_011224697.1, 154 aa)
- Tgt, Queuine/archaeosine tRNA-ribosyltransferase (COG0343; EC 2.4.2.29): RR_RS18460 (WP_004964214.1, 490 aa)
- TiaS, tRNA(Ile2) C34 agmatinyltransferase TiaS (COG1571; EC 6.3.4.22): RR_RS15275 (WP_049939012.1, 421 aa)
- TilS, tRNA(Ile)-lysidine synthase TilS/MesJ or tRNA-C32 2-thiocytidine synthase TtcA (COG0037; EC 6.3.4.19;EC 2.8.1.-): RR_RS12925 (WP_007188697.1, 331 aa)
- TmcA, tRNA(Met) C34 N-acetyltransferase TmcA (COG1444; EC 2.3.1.193): RR_RS04475 (WP_011222821.1, 775 aa)
- Trm4, tRNA-C34 or C48 C5-methylase Trm4/Trm9 (COG0144; EC:2.1.1.229;EC 2.1.1.-): RR_RS06780 (WP_049939138.1, 303 aa)
- Trm5, tRNA-G37 N-methylase Trm5 (COG2520; EC 2.1.1.228): RR_RS10230 (WP_011223601.1, 326 aa), RR_RS16905 (WP_049939069.1, 364 aa)
- Trm7, tRNA-C32/G34 (ribose-2'-O)-methylase Trm7 (COG0293; EC 2.1.1.205): RR_RS16705 (WP_011224472.1, 263 aa)
- TrmJ, tRNA-C32,U32 (ribose-2'-O)-methylase TrmJ or a related methyltransferase (COG0565; EC 2.1.1.200): RR_RS04110 (WP_007188219.1, 241 aa)
- CmoM, tRNA-U34 5-carboxymethoxyuridine methylase CmoM (COG2227; EC:2.1.1.-): RR_RS03470 (WP_004965434.1, 205 aa), RR_RS09915 (WP_049938874.1, 200 aa), RR_RS16510 (WP_004960499.1, 236 aa), RR_RS17135 (WP_049939074.1, 277 aa)
- TrmR, tRNA 5-hydroxyU34 O-methylase TrmR/YrrM (COG4122; EC 2.1.1.-): RR_RS09585 (WP_011223525.1, 222 aa)
- TrmY, tRNA pseudouridine-54 N-methylase (COG1901; EC 2.1.1.257): RR_RS18440 (WP_004964221.1, 198 aa)
- Trm1, tRNA-G26 N,N-dimethylase Trm1 (COG1867; EC 2.1.1.216): RR_RS16425 (WP_011224430.1, 367 aa)
- TruA, tRNA-U38,U39,U40 pseudouridine synthase TruA (COG0101; EC 5.4.99.12): RR_RS18160 (WP_011224661.1, 275 aa)
- TruB, tRNA-U55 pseudouridine synthase TruB (COG0130; EC 5.4.99.25): RR_RS18860 (WP_049939101.1, 296 aa)
- TruD, tRNA(Glu) U13 pseudouridine synthase TruD (COG0585; EC 5.4.99.27): RR_RS11860 (WP_011223821.1, 460 aa)
- Tyw1, Wyosine [tRNA(Phe)-imidazoG37] synthetase (COG0731; EC 4.1.3.44): RR_RS17655 (WP_004964756.1, 326 aa)
- , Predicted subunit of tRNA(5-methylaminomethyl-2-thiouridylate) methyltransferase (COG2117): RR_RS18130 (WP_011224657.1, 205 aa)
Not found in this genome: MiaA (COG0324), MiaE (COG4445), TsaB (COG1214), TsaE (COG0802), TcdA (COG1179), TrmB (COG0220), TrmD (COG0336), MnmA (COG0482), MnmC (COG4121), MnmE (COG0486), MnmG (COG0445), PcnB (COG0617), QueA (COG0809), QueFC (COG0780), QueG (COG1600), SelU (COG2603), SpoU (COG0566), Tan1 (COG1818), RluF (COG1187), Thg1 (COG4021), TmcAL (COG1323), Trl1 (COG5324), TrmA (COG2265), TrmFO (COG1206), Dcm (COG0270), CmoB (COG0500), TapT (COG1187), TrmK (COG2384), TrmL (COG0219), TrmN6 (COG4123), TrmO (COG1720), Trm10 (COG2419), Trm14 (COG0116), Tyw3 (COG1590)
